Organism: Dickeya dadantii 3937. Proteins placed by automatic annotation (unreviewed entries).

Sub-pathway: 2-oxobutanoate from L-threonine
Step 1 of 1: threonine ammonia-lyase (EC 4.3.1.19). Genes: ilvA (Dda3937_00252, E0SKS3)
  L-threonine = 2-oxobutanoate + NH4(+) [RHEA:22108]

Sub-pathway: L-isoleucine from 2-oxobutanoate
Step 1 of 4: acetolactate synthase (EC 2.2.1.6). Genes: ilvH (Dda3937_02451, E0SG89), ilvI (Dda3937_02452, E0SG90), ilvB (Dda3937_01361, E0SGA4), ilvN (Dda3937_01362, E0SGA5), ilvG (Dda3937_00248, E0SKS7)
  2 pyruvate + H(+) = (2S)-2-acetolactate + CO2 [RHEA:25249]
Step 2 of 4: ketol-acid reductoisomerase (NADP(+)) (EC 1.1.1.86); ketol-acid reductoisomerase [NAD(P)(+)] (EC 1.1.1.383). Genes: ilvC (Dda3937_00256, E0SKR9)
  (2R)-2,3-dihydroxy-3-methylbutanoate + NADP(+) = (2S)-2-acetolactate + NADPH + H(+) [RHEA:22068]
  (2R,3R)-2,3-dihydroxy-3-methylpentanoate + NADP(+) = (S)-2-ethyl-2-hydroxy-3-oxobutanoate + NADPH + H(+) [RHEA:13493]
Step 3 of 4: dihydroxy-acid dehydratase (EC 4.2.1.9). Genes: ilvD (Dda3937_00251, E0SKS4)
  (2R)-2,3-dihydroxy-3-methylbutanoate = 3-methyl-2-oxobutanoate + H2O [RHEA:24809]
  (2R,3R)-2,3-dihydroxy-3-methylpentanoate = (S)-3-methyl-2-oxopentanoate + H2O [RHEA:27694]
Step 4 of 4: branched-chain-amino-acid transaminase (EC 2.6.1.42). Genes: ilvE (Dda3937_00250, E0SKS5)
  L-isoleucine + 2-oxoglutarate = (S)-3-methyl-2-oxopentanoate + L-glutamate [RHEA:24801]
  L-valine + 2-oxoglutarate = 3-methyl-2-oxobutanoate + L-glutamate [RHEA:24813]
  L-leucine + 2-oxoglutarate = 4-methyl-2-oxopentanoate + L-glutamate [RHEA:18321]

Pathway: L-isoleucine biosynthesis (amino-acid biosynthesis) in Dickeya dadantii 3937.
